RNA processing > pre-mRNA splicing > U2-type-intron-specific major spliceosome > U1 small nuclear ribonucleoprotein particle (snRNP)
Brassica rapa, MapMan bin assignment (PLAZA 5.0)

Identifier: 16.2.1.1
Parent bin: RNA processing > pre-mRNA splicing > U2-type-intron-specific major spliceosome
Child terms with annotated genes: RNA processing > pre-mRNA splicing > U2-type-intron-specific major spliceosome > U1 small nuclear ribonucleoprotein particle (snRNP) > protein factor (U1-70K) (1); RNA processing > pre-mRNA splicing > U2-type-intron-specific major spliceosome > U1 small nuclear ribonucleoprotein particle (snRNP) > protein factor (U1A) (1); RNA processing > pre-mRNA splicing > U2-type-intron-specific major spliceosome > U1 small nuclear ribonucleoprotein particle (snRNP) > protein factor (U1C) (3); RNA processing > pre-mRNA splicing > U2-type-intron-specific major spliceosome > U1 small nuclear ribonucleoprotein particle (snRNP) > pre-mRNA splicing regulator (DDX5) (2); RNA processing > pre-mRNA splicing > U2-type-intron-specific major spliceosome > U1 small nuclear ribonucleoprotein particle (snRNP) > accessory protein activities (12)

RNA processing > pre-mRNA splicing > U2-type-intron-specific major spliceosome > U1 small nuclear ribonucleoprotein particle (snRNP) > protein factor (U1-70K) (1):
BraA09t36627Z

RNA processing > pre-mRNA splicing > U2-type-intron-specific major spliceosome > U1 small nuclear ribonucleoprotein particle (snRNP) > protein factor (U1A) (1):
BraA05t19033Z

RNA processing > pre-mRNA splicing > U2-type-intron-specific major spliceosome > U1 small nuclear ribonucleoprotein particle (snRNP) > protein factor (U1C) (3):
- BraA09t35891Z
- BraA03t12240Z
- BraA02t07500Z

RNA processing > pre-mRNA splicing > U2-type-intron-specific major spliceosome > U1 small nuclear ribonucleoprotein particle (snRNP) > pre-mRNA splicing regulator (DDX5) (2):
- BraA08t32148Z
- BraA09t36463Z

RNA processing > pre-mRNA splicing > U2-type-intron-specific major spliceosome > U1 small nuclear ribonucleoprotein particle (snRNP) > accessory protein activities (12):
BraA01t02979Z, BraA02t05383Z, BraA03t10158Z, BraA03t10911Z, BraA05t21811Z, BraA05t21837Z, BraA06t27460Z, BraA08t35610Z, BraA10t42523Z, BraA10t42967Z, BraA10t42998Z, BraA10t44254Z
